Organism: Secale cereale
Source: MapMan bin assignment (PLAZA 5.0)

Genes assigned to this bin (7):
GWHGASIY000152, GWHGASIY000155, GWHGASIY043756, GWHGASIY000151, GWHGASIY033272, GWHGASIY021175, GWHGASIY000154

MapMan bin: Secondary metabolism > phenolics > flavonoid biosynthesis > flavonol glycosides > flavonol-3-O-rhamnosyltransferase
Identifier: 9.2.2.7.2
Parent bin: Secondary metabolism > phenolics > flavonoid biosynthesis > flavonol glycosides
